AGORA2 Terrisporobacter mayombei ERR2221147: genome-scale metabolic model of Terrisporobacter mayombei ERR2221147 (version 2.01)
AGORA2 reconstructs the metabolism of human-associated microbes: drafts from KBase/ModelSEED refined with the DEMETER pipeline (Heinken et al. 2023, PMID 36658342).

The model has 1108 reactions, 1012 metabolites and 786 genes. Metabolites by compartment: cytosol 878, extracellular space 134.

Subsystems (reactions, genes):
- Glycerophospholipid metabolism: 148, 23
- Exchange/demand reaction: 145, 115
- Transport, extracellular: 144, 142
- Fatty acid synthesis: 76, 6
- Nucleotide interconversion: 48, 33
- Cell wall biosynthesis: 35, 21
- Glycolysis/gluconeogenesis: 31, 38
- Vitamin B12 metabolism: 23, 12
- Folate metabolism: 23, 18
- Pyrimidine synthesis: 23, 17
- Valine, leucine, and isoleucine metabolism: 19, 15
- Peptide metabolism: 18, 7
- Arginine and proline metabolism: 16, 28
- Pyruvate metabolism: 16, 24
- Citric acid cycle: 16, 11
- Glycine, serine, alanine, and threonine metabolism: 16, 22
- Pentose phosphate pathway: 16, 22
- Methionine and cysteine metabolism: 14, 19
- NAD metabolism: 14, 12
- Histidine metabolism: 14, 15
- Terpenoid backbone biosynthesis: 14, 8
- Aminosugar metabolism: 13, 15
- Starch and sucrose metabolism: 13, 7
- Ubiquinone and other terpenoid-quinone biosynthesis: 13, 0
- Purine synthesis: 11, 9
- Reactions with no subsystem: 11, 16
- CoA synthesis: 10, 9
- Alanine and aspartate metabolism: 10, 17
- Phenylalanine metabolism: 10, 15
- Pyrimidine catabolism: 10, 9
- Purine catabolism: 9, 9
- Thiamine metabolism: 9, 16
- Vitamin B2 metabolism: 9, 9
- Pentose and glucuronate interconversions: 8, 11
- Fatty acid oxidation: 8, 4
- Glyoxylate and dicarboxylate metabolism: 8, 8
- Vitamin B6 metabolism: 7, 7
- Galactose metabolism: 7, 13
- Lysine metabolism: 7, 10
- Urea cycle: 6, 6
- Glutamate metabolism: 6, 6
- Fructose and mannose metabolism: 5, 5
- Tyrosine metabolism: 4, 12
- Glutathione metabolism: 4, 9
- Beta-alanine metabolism: 4, 2
- Nucleotide salvage pathway: 4, 5
- Heme synthesis: 4, 4
- Cholesterol metabolism: 4, 4
- Butanoate metabolism: 3, 5
- ROS detoxification: 3, 5
- Sulfur metabolism: 2, 5
- Nitrogen metabolism: 2, 1
- Propanoate metabolism: 2, 5
- Tryptophan metabolism: 1, 1
- Biotin metabolism: 1, 3
- Benzoate degradation: 1, 2
- Plant polysaccharide degradation: 1, 0
- tRNA Charging: 1, 1
- Tetrahydrobiopterin metabolism: 1, 1
- Miscellaneous: 1, 0
- Naphthalene degradation: 1, 1
- Unassigned: 1, 2
- Oxidative phosphorylation: 1, 1
- Lipoate metabolism: 1, 2
- Biosynthesis of siderophore group nonribosomal peptides: 1, 1
- Selenoamino acid metabolism: 1, 2